Plastid glycolysis

Organism: Erythranthe guttata
Source: Plant Reactome R-MGU-1119424; GO: glycolytic process (GO:0006096)

Inferred computationally, by protein orthology, from the curated rice pathway; names of forms and residue numbers follow that pathway's proteins.

Parent pathway: Carbohydrate metabolism

Steps in order:

Step 1. dihydroxyacetone phosphate <=> D-glyceraldehyde 3-phosphate [plastid]
Equation: DHAP -> GA3P
Takes place in: plastid stroma
Catalysed by: Homologues of triosephosphate isomerase (LOC_OS09G36450.1), triose-phosphate isomerase activity (EC 5.3.1.1)
Where:
  DHAP = glycerone phosphate(2-)
  GA3P = D-glyceraldehyde 3-phosphate(2-)
  Homologues of triosephosphate isomerase (LOC_OS09G36450.1) = any of Migut.B00166.1, Migut.N00912.1, Migut.F00786.1
Followed by: step 2

Step 2. D-glyceraldehyde 3-phosphate + NADP+ + orthophosphate <=> 1,3-bisphospho-D-glycerate + NADPH + H+ [plastid]
Equation: GA3P + NADP+ + Pi -> 1,3-Bisphospho-D-glycerate + NADPH + H+
Takes place in: plastid stroma
Catalysed by: GAPDH complex, glyceraldehyde-3-phosphate dehydrogenase (NADP+) (phosphorylating) activity (EC 1.2.1.13)
Where:
  1,3-Bisphospho-D-glycerate = 3-phosphonato-D-glyceroyl phosphate(4-)
  GAPDH complex = complex of 2 Ghost homologue of GAPA (LOC_OS04G38600.1), 2 Migut.E00683.1

Participating genes (4): Migut.B00166.1, Migut.E00683.1, Migut.F00786.1, Migut.N00912.1